Entner-Doudoroff pathway in Aquamicrobium aerolatum DSM 21857

Class: Carbohydrate metabolism. Proteins placed by automatic annotation (unreviewed entries).

Member: phosphogluconate dehydratase (EC 4.2.1.12). Genes: edd (SAMN03080618_00921, A0A1I3JNX1)
  6-phospho-D-gluconate = 2-dehydro-3-deoxy-6-phospho-D-gluconate + H2O [RHEA:17277]
